L-methionine biosynthesis via salvage pathway in Kiloniella spongiae

Class: Amino-acid biosynthesis. Proteins placed by automatic annotation (unreviewed entries).

Other members. Genes: WH96_07285 (A0A0H2MGF3), WH96_05905 (A0A0H2MHZ6)
